Alanine, aspartate and glutamate metabolism in Kluyveromyces marxianus
Subsystem of ecModel_batch_curated (Yeast-Species-GEMs, ec_Kluyveromyces_marxianus_GEM), a genome-scale metabolic model of Kluyveromyces marxianus. It holds 43 reactions and 25 genes.

- glyoxylate + L-alanine => L-glycine + pyruvate in the cytoplasm. alanine glyoxylate aminotransferase (EC 2.6.1.44), encoded by AGX1.
- 5'-phosphoribosyl-4-(N-succinocarboxamide)-5-aminoimidazole + 3.7037e-05 prot_W0T7J6 => AICAR + fumarate in the cytoplasm. adenylosuccinate lyase (AICAR) (No1), encoded by ADE13.
- fumarate + L-arginine => (N(omega)-L-arginino)succinic acid in the cytoplasm. argininosuccinate lyase (reversible) (EC 4.3.2.1), encoded by ARG4.
- (N(omega)-L-arginino)succinic acid => fumarate + L-arginine in the cytoplasm. argininosuccinate lyase (EC 4.3.2.1), encoded by ARG4.
- AMP + fumarate + 9.5785e-05 prot_W0T7J6 => adenylo-succinate in the cytoplasm. adenylosuccinate lyase (reversible) (No1), encoded by ADE13.
- adenylo-succinate + 3.7037e-05 prot_W0T7J6 => AMP + fumarate in the cytoplasm. adenylosuccinate lyase (No1), encoded by ADE13.
- (N(omega)-L-arginino)succinic acid + AMP + diphosphate + H+ => ATP + L-aspartate + L-citrulline in the cytoplasm. argininosuccinate synthase (reversible) (EC 6.3.4.5), encoded by ARG1.
- ATP + L-aspartate + L-citrulline => (N(omega)-L-arginino)succinic acid + AMP + diphosphate + H+ in the cytoplasm. argininosuccinate synthase (EC 6.3.4.5), encoded by ARG1.
- ATP + H2O + L-aspartate + L-glutamine => AMP + diphosphate + H+ + L-asparagine + L-glutamate in the cytoplasm. asparagine synthase (glutamine-hydrolysing) (EC 6.3.5.4), encoded by ASN2 or ASN1.
- H2O + L-asparagine => ammonium + L-aspartate in the cytoplasm. L-asparaginase (EC 3.5.1.1), encoded by ASP1.
- carbamoyl phosphate + L-aspartate => H+ + N-carbamoyl-L-aspartate + phosphate in the cytoplasm. aspartate carbamoyltransferase (EC 2.1.3.2, 6.3.5.5), encoded by URA2.
- GTP + IMP + L-aspartate + 5.0505e-05 prot_W0TGM4 => adenylo-succinate + GDP + 2 H+ + phosphate in the cytoplasm. adenylosuccinate synthase (No1), encoded by ADE12.
- 2-oxoglutarate + L-aspartate => pmet_r_0216 in the cytoplasm. aspartate transaminase (arm), encoded by AAT2 or AAT1.
- pmet_r_0216 + 8.6266e-07 prot_W0T8Z5 => L-glutamate + oxaloacetate in the cytoplasm. aspartate transaminase (No1), encoded by AAT2.
- H+ + L-glutamate + 4.6874e-06 prot_W0TAN7 => carbon dioxide + gamma-aminobutyrate in the cytoplasm. glutamate decarboxylase (No1), encoded by GAD1.
- 2-oxoglutarate + gamma-aminobutyrate => L-glutamate + succinic semialdehyde in the cytoplasm. 4-aminobutyrate transaminase (EC 2.6.1.19), encoded by UGA1.
- H2O + L-glutamate + NAD + 1.1574e-05 prot_W0T6D8 => 2-oxoglutarate + ammonium + H+ + NADH in the cytoplasm. glutamate dehydrogenase (NAD) (No1), encoded by GDH2.
- 2-oxoglutarate + ammonium + H+ + NADPH => H2O + L-glutamate + NADP(+) in the cytoplasm. glutamate dehydrogenase (NADP) (EC 1.4.1.4), encoded by GDH3 or GDH1.
- ammonium + ATP + L-glutamate + 5.2709e-06 prot_W0TGP2 => ADP + H+ + L-glutamine + phosphate in the cytoplasm. glutamine synthetase (No1), encoded by GLN1.
- 2 ATP + bicarbonate + H2O + L-glutamine => 2 ADP + carbamoyl phosphate + 2 H+ + L-glutamate + phosphate in the cytoplasm. carbamoyl-phosphate synthase (glutamine-hydrolysing) (EC 2.1.3.2, 6.3.5.5), encoded by URA2 and CPA2 and CPA1.
- L-glutamate + oxaloacetate => pmet_r_0216_REV in the cytoplasm. aspartate transaminase (reversible) (arm), encoded by AAT2 or AAT1.
- 4.8393e-07 prot_W0T8Z5 + pmet_r_0216_REV => 2-oxoglutarate + L-aspartate in the cytoplasm. aspartate transaminase (reversible) (No1), encoded by AAT2.
- 2-oxoglutarate + H+ + L-glutamine + NADH => 2 L-glutamate + NAD in the cytoplasm. glutamate synthase (NADH2) (EC 1.4.1.14), encoded by GLT1.
- 2-oxoglutarate + erythro-4-hydroxy-L-glutamic acid => 4-hydroxy-2-oxoglutarate + L-glutamate in the cytoplasm. L-erythro-4-hydroxyglutamate:2-oxoglutarate aminotransferase (EC 2.6.1.1), encoded by AAT2.
- 4.8393e-07 prot_W0T718 + pmet_r_0216_REV => 2-oxoglutarate + L-aspartate in the cytoplasm. aspartate transaminase (reversible) (No2), encoded by AAT1.
- D-fructose 6-phosphate + L-glutamine => alpha-D-glucosamine 6-phosphate + L-glutamate in the cytoplasm. glutamine-fructose-6-phosphate transaminase (EC 2.6.1.16), encoded by GFA1.
- H2O + L-glutamine + PRPP + 9.7982e-05 prot_W0T3E2 => 5-phosphoribosylamine + diphosphate + L-glutamate in the cytoplasm. phosphoribosylpyrophosphate amidotransferase (No1), encoded by ADE4.
- H2O + NADP(+) + succinic semialdehyde + 1.2291e-05 prot_W0TF38 => 2 H+ + NADPH + succinate in the cytoplasm. succinate-semialdehyde dehydrogenase (NADP) (No1), encoded by UGA2.
- pmet_r_0216 + 8.6266e-07 prot_W0T718 => L-glutamate + oxaloacetate in the cytoplasm. aspartate transaminase (No2), encoded by AAT1.
- 2-oxoglutarate + L-aspartate => L-glutamate + oxaloacetate in the peroxisome. aspartate transaminase (EC 2.6.1.1), encoded by AAT2.
- 3-(4-hydroxyphenyl)pyruvate + L-glutamate => 2-oxoglutarate + L-tyrosine in the peroxisome. tyrosine transaminase (EC 2.6.1.1), encoded by AAT2.
- 2-oxoglutarate + erythro-4-hydroxy-L-glutamic acid => 4-hydroxy-2-oxoglutarate + L-glutamate in the peroxisome. L-erythro-4-hydroxyglutamate:2-oxoglutarate aminotransferase (EC 2.6.1.1), encoded by AAT2.
- L-glutamate + oxaloacetate => 2-oxoglutarate + L-aspartate in the peroxisome. aspartate transaminase (reversible) (EC 2.6.1.1), encoded by AAT2.
- 2-oxoglutarate + L-alanine => L-glutamate + pyruvate in the mitochondrion. L-alanine transaminase (EC 2.6.1.2), encoded by ALT1.
- L-glutamate + pyruvate => 2-oxoglutarate + L-alanine in the mitochondrion. L-alanine transaminase (reversible) (EC 2.6.1.2), encoded by ALT1.
- 2-oxoglutarate [mitochondrion] + erythro-4-hydroxy-L-glutamic acid [mitochondrion] + 8.6266e-07 prot_W0T718 [cytoplasm] => 4-hydroxy-2-oxoglutarate [mitochondrion] + L-glutamate [mitochondrion]. L-erythro-4-hydroxyglutamate:2-oxoglutarate aminotransferase (No1), encoded by AAT1.
- L-glutamate [mitochondrion] + oxaloacetate [mitochondrion] + 4.8393e-07 prot_W0T718 [cytoplasm] => 2-oxoglutarate [mitochondrion] + L-aspartate [mitochondrion]. aspartate transaminase (No1), encoded by AAT1.
- H+ [mitochondrion] + L-glutamate [mitochondrion] + NADH [mitochondrion] + 0.00018519 prot_W0TC82 [cytoplasm] => 1-pyrroline-5-carboxylate [mitochondrion] + 2 H2O [mitochondrion] + NAD [mitochondrion]. 1-pyrroline-5-carboxylate dehydrogenase (reversible) (No1), encoded by PUT2.
- 1-pyrroline-5-carboxylate [mitochondrion] + 2 H2O [mitochondrion] + NAD [mitochondrion] + 0.00018519 prot_W0TC82 [cytoplasm] => H+ [mitochondrion] + L-glutamate [mitochondrion] + NADH [mitochondrion]. 1-pyrroline-5-carboxylate dehydrogenase (No1), encoded by PUT2.
- 1-pyrroline-3-hydroxy-5-carboxylic acid [mitochondrion] + 2 H2O [mitochondrion] + NAD [mitochondrion] + 0.00018519 prot_W0TC82 [cytoplasm] => erythro-4-hydroxy-L-glutamic acid [mitochondrion] + H+ [mitochondrion] + NADH [mitochondrion]. L-1-pyrroline-3-hydroxy-5-carboxylate dehydrogenase (No1), encoded by PUT2.
- erythro-4-hydroxy-L-glutamic acid [mitochondrion] + H+ [mitochondrion] + NADH [mitochondrion] + 0.00018519 prot_W0TC82 [cytoplasm] => 1-pyrroline-3-hydroxy-5-carboxylic acid [mitochondrion] + 2 H2O [mitochondrion] + NAD [mitochondrion]. L-1-pyrroline-3-hydroxy-5-carboxylate dehydrogenase (reversible) (No1), encoded by PUT2.
- erythro-4-hydroxy-L-glutamic acid [mitochondrion] + 2 H+ [mitochondrion] + NADH [mitochondrion] + 0.00018519 prot_W0TC82 [cytoplasm] => H2O [mitochondrion] + L-4-hydroxyglutamic semialdehyde [mitochondrion] + NAD [mitochondrion]. L-4-hydroxyglutamate semialdehyde dehydrogenase (reversible) (No1), encoded by PUT2.
- H2O [mitochondrion] + L-4-hydroxyglutamic semialdehyde [mitochondrion] + NAD [mitochondrion] + 0.00018519 prot_W0TC82 [cytoplasm] => erythro-4-hydroxy-L-glutamic acid [mitochondrion] + 2 H+ [mitochondrion] + NADH [mitochondrion]. L-4-hydroxyglutamate semialdehyde dehydrogenase (No1), encoded by PUT2.

Genes: UGA1, AGX1, ARG4, ARG1, ASN2, ASN1, URA2, AAT2, CPA2, CPA1, GDH3, GDH1, GLT1, GFA1, ALT1, ASP1, PUT2, ADE13, ADE12, AAT1, GAD1, GDH2, GLN1, ADE4, UGA2